Fatty acids biosynthesis in Cytobacillus gottheilii 1839

Genome GCF_018582665.1 (Bacilli); 14 of 15 orthologous groups present.

- AccA, Acetyl-CoA carboxylase alpha subunit (COG0825; EC 6.4.1.2): J1899_RS16815 (WP_066443035.1, 325 aa)
- AccB, Biotin carboxyl carrier protein (COG0511): J1899_RS14870 (WP_214474932.1, 167 aa)
- AccD, Acetyl-CoA carboxylase beta subunit (COG0777; EC 6.4.1.2): J1899_RS16820 (WP_066443034.1, 289 aa)
- FabD, Malonyl CoA-acyl carrier protein transacylase (COG0331; EC 2.3.1.39): J1899_RS09455 (WP_214478490.1, 315 aa)
- FabH, 3-oxoacyl-[acyl-carrier-protein] synthase III (COG0332; EC 2.3.1.41;EC 2.3.1.180): J1899_RS07485 (WP_066447557.1, 310 aa), J1899_RS11915 (WP_214473910.1, 329 aa)
- FabG, 3-oxoacyl-[acyl-carrier-protein] reductase (COG1028; EC 1.1.1.100): J1899_RS02405 (WP_214477298.1, 246 aa), J1899_RS04675 (WP_214477885.1, 251 aa), J1899_RS04680 (WP_066449304.1, 254 aa), J1899_RS04845 (WP_214477904.1, 249 aa), J1899_RS05060 (WP_214477914.1, 246 aa), J1899_RS06000 (WP_214478055.1, 248 aa), J1899_RS06540 (WP_066448110.1, 255 aa), J1899_RS07300 (WP_066447652.1, 290 aa), J1899_RS08705 (WP_066447133.1, 254 aa), J1899_RS09460 (WP_214478491.1, 249 aa), J1899_RS10020 (WP_066446421.1, 240 aa), J1899_RS11100 (WP_214478687.1, 247 aa), J1899_RS11390 (WP_214473762.1, 243 aa), J1899_RS11955 (WP_214473921.1, 254 aa), J1899_RS12780 (WP_066451567.1, 294 aa), J1899_RS13330 (WP_156495752.1, 257 aa), J1899_RS18180 (WP_214475638.1, 258 aa), J1899_RS18995 (WP_214475923.1, 250 aa), J1899_RS19895 (WP_214476196.1, 256 aa), J1899_RS21590 (WP_214476650.1, 252 aa), J1899_RS21865 (WP_214478977.1, 260 aa)
- FabA, 3-hydroxymyristoyl/3-hydroxydecanoyl-[acyl carrier protein] dehydratase (COG0764; EC 4.2.1.59): J1899_RS20805 (WP_151573832.1, 140 aa)
- FabI, Enoyl-[acyl-carrier-protein] reductase (COG0623; EC 1.3.1.9): J1899_RS07640 (WP_066447475.1, 256 aa)
- FabB, 3-oxoacyl-[acyl-carrier-protein] synthase (COG0304; EC 2.3.1.41): J1899_RS07490 (WP_214478269.1, 412 aa)
- PaaJ, Acetyl-CoA acetyltransferase (COG0183; EC 2.3.1.9): J1899_RS06555 (WP_066448098.1, 378 aa), J1899_RS18910 (WP_214475899.1, 391 aa), J1899_RS21090 (WP_066442280.1, 395 aa)
- FadB, 3-hydroxyacyl-CoA dehydrogenase (COG1250; EC 1.1.1.35): J1899_RS18915 (WP_214478913.1, 793 aa), J1899_RS21085 (WP_214478964.1, 283 aa)
- CaiD, Enoyl-CoA hydratase/carnithine racemase (COG1024; EC 4.2.1.17;EC 4.2.1.149): J1899_RS06930 (WP_066447842.1, 258 aa), J1899_RS07110 (WP_214478201.1, 259 aa), J1899_RS11845 (WP_214473876.1, 344 aa), J1899_RS16535 (WP_214475302.1, 257 aa), J1899_RS18915 (WP_214478913.1, 793 aa), J1899_RS19100 (WP_214475956.1, 257 aa)
- CaiA, Acyl-CoA dehydrogenase (COG1960; EC 1.3.99.-): J1899_RS11860 (WP_246586709.1, 557 aa), J1899_RS12540 (WP_214474061.1, 383 aa), J1899_RS15295 (WP_214475023.1, 379 aa), J1899_RS18905 (WP_214475896.1, 594 aa), J1899_RS21075 (WP_214476529.1, 380 aa), J1899_RS21080 (WP_214478962.1, 376 aa)
- AcpP, Acyl carrier protein (COG0236): J1899_RS09465 (WP_066446707.1, 77 aa)
Not found in this genome: AccC (COG0439)
